# Solute transport > carrier-mediated transport > DMT superfamily > NST-TPT group > phosphometabolite transporter (KVAG)

Organism: Cucumis sativus
Source: MapMan bin assignment (MapMan store resource 536)

Genes assigned to this bin (1):
- csav3_4g028310

Identifier: 24.2.1.1.2
Parent bin: Solute transport > carrier-mediated transport > DMT superfamily > NST-TPT group
